Asparagine biosynthesis in Methanothermococcus okinawensis IH1

Genome GCF_000179575.2 (Euryarchaeota); 1 of 2 orthologous groups present.

- AsnB, Asparagine synthetase B (glutamine-hydrolyzing) (COG0367; EC 6.3.5.4): METOK_RS00265 (WP_013866237.1, 644 aa), METOK_RS00665 (WP_013866317.1, 522 aa)
  L-aspartate + L-glutamine + ATP + H2O = L-asparagine + L-glutamate + AMP + diphosphate + H(+)
Not found in this genome: AsnA (COG2502)
